Organism: Physcomitrium patens
Source: MapMan bin assignment (MapMan store resource 542)

Subgroup 1 (9):
pp3c18_2470v3.1, pp3c5_1920v3.1, pp3c12_18200v3.1, pp3c3_26770v3.1, pp3c22_21900v3.1, pp3c18_2510v3.1, pp3c4_11430v3.1, pp3c19_8830v3.1, pp3c25_6580v3.1

E1 (4):
pp3c10_14850v3.1, pp3c13_11410v3.1, pp3c3_10180v3.1, pp3c4_1170v3.1

E2 (13):
pp3c12_9550v3.1, pp3c13_22880v3.1, pp3c15_170v3.1, pp3c15_22530v3.1, pp3c17_2700v3.1, pp3c22_19100v3.1, pp3c24_12210v3.1, pp3c2_13870v3.1, pp3c3_13250v3.1, pp3c4_13470v3.1, pp3c4_13490v3.1, pp3c7_24370v3.1, pp3c9_23630v3.1

E3 activities (153):
pp3c10_17220v3.1, pp3c10_17225v3.1, pp3c10_17530v3.1, pp3c10_20630v3.1, pp3c10_21040v3.1, pp3c10_22920v3.1, pp3c10_2570v3.1, pp3c10_4820v3.1, pp3c11_25020v3.1, pp3c11_6970v3.1, pp3c12_18130v3.1, pp3c12_4020v3.1, pp3c12_560v3.1, pp3c13_14550v3.1, pp3c13_15370v3.1, pp3c13_19370v3.1, pp3c13_21890v3.1, pp3c13_4370v3.1, pp3c13_4710v3.1, pp3c13_6970v3.1, pp3c13_9770v3.1, pp3c14_10350v3.1, pp3c14_14600v3.1, pp3c14_20570v3.1, pp3c14_22370v3.1,
pp3c14_2850v3.1, pp3c14_5600v3.1, pp3c14_8800v3.1, pp3c15_14420v3.1, pp3c15_23950v3.1, pp3c15_2670v3.1, pp3c16_12380v3.1, pp3c16_13540v3.1, pp3c16_2030v3.1, pp3c17_13190v3.1, pp3c17_14150v3.1, pp3c17_16520v3.1, pp3c17_17830v3.1, pp3c17_580v3.1, pp3c17_650v3.1, pp3c18_12020v3.1, pp3c18_14130v3.1, pp3c18_14340v3.1, pp3c18_15360v3.1, pp3c18_21700v3.1, pp3c18_5860v3.1, pp3c18_7090v3.1, pp3c18_7100v3.1, pp3c18_8870v3.1, pp3c19_13370v3.1,
pp3c19_14040v3.1, pp3c19_14050v3.1, pp3c19_21510v3.1, pp3c19_3920v3.1, pp3c19_9460v3.1, pp3c1_20780v3.1, pp3c1_29360v3.1, pp3c1_32230v3.1, pp3c1_32770v3.1, pp3c1_37320v3.1, pp3c1_6070v3.1, pp3c1_9560v3.1, pp3c20_11600v3.1, pp3c20_12240v3.1, pp3c20_16680v3.1, pp3c20_19210v3.1, pp3c20_6730v3.1, pp3c20_8020v3.1, pp3c21_14400v3.1, pp3c21_16510v3.1, pp3c21_17280v3.1, pp3c21_17420v3.1, pp3c22_15440v3.1, pp3c22_15530v3.1, pp3c22_17730v3.1,
pp3c22_1990v3.1, pp3c22_7850v3.1, pp3c22_8640v3.1, pp3c23_10580v3.1, pp3c23_11570v3.1, pp3c23_14640v3.1, pp3c23_15760v3.1, pp3c23_1651v3.1, pp3c23_18560v3.1, pp3c23_8770v3.1, pp3c24_10150v3.1, pp3c24_14440v3.1, pp3c24_15470v3.1, pp3c24_4740v3.1, pp3c24_710v3.1, pp3c25_14470v3.1, pp3c25_14500v3.1, pp3c25_14501v3.1, pp3c25_1490v3.1, pp3c25_6380v3.1, pp3c26_11650v3.1, pp3c26_11830v3.1, pp3c26_6440v3.1, pp3c26_7240v3.1, pp3c27_8350v3.1,
pp3c2_12630v3.1, pp3c2_13880v3.1, pp3c2_31820v3.1, pp3c3_10340v3.1, pp3c3_10570v3.1, pp3c3_12240v3.1, pp3c3_13100v3.1, pp3c3_13290v3.1, pp3c3_21640v3.1, pp3c3_24250v3.1, pp3c3_24920v3.1, pp3c3_25900v3.1, pp3c3_28300v3.1, pp3c3_30370v3.1, pp3c3_32490v3.1, pp3c3_35340v3.1, pp3c4_11250v3.1, pp3c4_17150v3.1, pp3c4_19240v3.1, pp3c4_20710v3.1, pp3c4_24440v3.1, pp3c4_25520v3.1, pp3c4_29960v3.1, pp3c4_30240v3.1, pp3c4_6500v3.1,
pp3c5_10300v3.1, pp3c5_10600v3.1, pp3c5_12340v3.1, pp3c5_17090v3.1, pp3c5_17300v3.1, pp3c5_2730v3.1, pp3c5_4170v3.1, pp3c5_8660v3.1, pp3c6_15250v3.1, pp3c6_18000v3.1, pp3c6_18080v3.1, pp3c6_19030v3.1, pp3c6_1960v3.1, pp3c6_21080v3.1, pp3c6_23490v3.1, pp3c7_8070v3.1, pp3c7_8076v3.1, pp3c8_11630v3.1, pp3c8_15350v3.1, pp3c8_1840v3.1, pp3c8_2090v3.1, pp3c8_23280v3.1, pp3c9_15340v3.1, pp3c9_2300v3.1, pp3c9_24340v3.1,
pp3c9_3390v3.1, pp3c9_8350v3.1, pp3s52_10v3.1

Polyubiquitination (11):
pp3c1_29770v3.1, pp3c1_30730v3.1, pp3c23_18560v3.1, pp3c24_14440v3.1, pp3c26_3910v3.1, pp3c2_13880v3.1, pp3c2_6600v3.1, pp3c4_23750v3.1, pp3c7_12130v3.1, pp3c7_5550v3.1, pp3c8_23280v3.1

Regulatory (DA1) of receptor activity (9):
pp3c25_330v3.1 pp3c13_12060v3.1 pp3c16_8180v3.1 pp3c2_33800v3.1 pp3c4_27760v3.1 pp3c1_8550v3.1 pp3c26_14860v3.1 pp3c1_8890v3.1 pp3c2_31390v3.1

MapMan bin: Protein homeostasis > ubiquitin-proteasome system > ubiquitin-fold protein conjugation > ubiquitin conjugation (ubiquitylation)
Identifier: 19.2.2.1
Parent bin: Protein homeostasis > ubiquitin-proteasome system > ubiquitin-fold protein conjugation
Child terms with annotated genes: Protein homeostasis > ubiquitin-proteasome system > ubiquitin-fold protein conjugation > ubiquitin conjugation (ubiquitylation) > ubiquitin-fold protein (UBQ) (9); Protein homeostasis > ubiquitin-proteasome system > ubiquitin-fold protein conjugation > ubiquitin conjugation (ubiquitylation) > ubiquitin-activating E1 protein (UBA) (4); Protein homeostasis > ubiquitin-proteasome system > ubiquitin-fold protein conjugation > ubiquitin conjugation (ubiquitylation) > ubiquitin-conjugating E2 protein (UBC) (13); Protein homeostasis > ubiquitin-proteasome system > ubiquitin-fold protein conjugation > ubiquitin conjugation (ubiquitylation) > ubiquitin-ligase E3 activities (153); Protein homeostasis > ubiquitin-proteasome system > ubiquitin-fold protein conjugation > ubiquitin conjugation (ubiquitylation) > polyubiquitination (11); Protein homeostasis > ubiquitin-proteasome system > ubiquitin-fold protein conjugation > ubiquitin conjugation (ubiquitylation) > regulatory protein (DA1) of ubiquitin receptor activity (9)
